Beta-ketoadipate pathway in Streptomyces aurantiacus

Class: Aromatic compound metabolism. Proteins placed by automatic annotation (unreviewed entries).

Sub-pathway: 5-oxo-4,5-dihydro-2-furylacetate from catechol
Step 3 of 3: muconolactone Delta-isomerase (EC 5.3.3.4). Genes: GCM10017557_16480 (A0A7G1NV80)
  (S)-muconolactone = (4,5-dihydro-5-oxofuran-2-yl)-acetate [RHEA:12348]
